# Exopolysaccharide biosynthesis - Methylorubrum zatmanii
KEGG pathway mza00543
Organism: Methylorubrum zatmanii (Prokaryotes > Bacteria > Alphaproteobacteria > Methylorubrum)
The steps and any description are KEGG's general ones. This genome's genes are matched to them by orthology.
Class: Metabolism > Glycan biosynthesis and metabolism

Extracellular polysaccharides or exopolysaccharides (EPS) are diverse macromolecules synthesized by microorganisms and secreted into the surrounding environment. Major parts of biofilms for bacterial communities are formed by exopolysaccharides, such as colonic acid, alginate, Psl polysaccharide, poly-N-acetyl-glucosamine and vibrio polysaccharide. Other examples of EPSs include amylovoran and stewartan in plant-pathogenic bacteria, as well as industrially used xanthan.

## Genes
* B2G69_22755: acyltransferase [K19294]
* B2G69_12160: exopolysaccharide biosynthesis polyprenyl glycosylphosphotransferase [K20997]
* B2G69_13160: serine O-acetyltransferase [K00640; EC 2.3.1.30]
* B2G69_18010: serine O-acetyltransferase [K00640; EC 2.3.1.30]
* B2G69_16495: acyltransferase [K16568]
* B2G69_21005: acyltransferase [K16568]
